# Cholesterol metabolism - Neomonachus schauinslandi (Hawaiian monk seal)
KEGG pathway nsu04979
Organism: Neomonachus schauinslandi (Hawaiian monk seal) (Eukaryotes > Animals > Mammals > Carnivora)
Projected from a reference pathway through KEGG orthologs, so not all of it need apply to this organism.
Class: Organismal Systems > Digestive system

## Interactions and regulation (reference wiring, genes placed by orthology)
APOC2 activates LPL.
110581396 [ABCA1] binds APOA1.
APOA1 activates LCAT.
APOC1 activates LCAT.
APOH activates LPL.
ANGPTL8 activates ANGPTL3/ANGPTL4.
ANGPTL3/ANGPTL4 inhibits LPL.
APOA1 binds 110581396 [ABCA1].
APOB binds SORT1 and LDLR.
APOE binds LRP1/LRP2.
LRPAP1 inhibits LRP1/LRP2.
MYLIP ubiquitinates LDLR.
NPC1 binds OSBPL5.
VDAC1 group (VDAC1, VDAC2, VDAC3, 110594300 [VDAC1], 110577984 [VDAC2]) binds TSPO/TSPO2.
TSPO/TSPO2 binds VDAC1 group.
VDAC1 group binds STAR.
SORT1 binds APOB.

## Genes
110592102: sterol 26-hydroxylase, mitochondrial [K00488; EC 1.14.15.15]
110578952: cytochrome P450 7A1 [K00489; EC 1.14.14.23]
SOAT1 (110574128): sterol O-acyltransferase [K00637; EC 2.3.1.26]
SOAT2 (110577438): sterol O-acyltransferase [K00637; EC 2.3.1.26]
LCAT (110594242): lecithin-cholesterol acyltransferase [K00650; EC 2.3.1.43]
LIPA (110585938): lysosomal acid lipase/cholesteryl ester hydrolase [K01052; EC 3.1.1.13]
LPL (110588669): lipoprotein lipase [K01059; EC 3.1.1.34]
APOE (110572906): apolipoprotein E [K04524]
LRP1 (110577772): LOW QUALITY PROTEIN: prolow-density lipoprotein receptor-related protein 1 [K04550]
110581396: ATP-binding cassette, subfamily A (ABC1), member 1 [K05641]
ABCB11 (110591807): bile salt export pump isoform X1 [K05664]
ABCG5 (110590426): ATP-binding cassette, subfamily G (WHITE), member 5 (sterolin 1) [K05683]
ABCG8 (110590425): ATP-binding cassette, subfamily G (WHITE), member 8 (sterolin 2) [K05684]
TSPO (110578270): translocator protein [K05770]
TSPO2 (110582163): translocator protein [K05770]
VDAC1 (110591289): voltage-dependent anion-selective channel protein 1 isoform X1 [K05862]
110594300: LOW QUALITY PROTEIN: voltage-dependent anion-selective channel protein 1-like [K05862]
VAPA (110579812): vesicle-associated membrane protein-associated protein A [K06096]
LRP2 (110591862): low density lipoprotein-related protein 2 [K06233]
CD36 (110579831): platelet glycoprotein 4 [K06259]
APOA1 (110586240): apolipoprotein A-I [K08757]
APOA2 (110573388): apolipoprotein A-II [K08758]
APOC3 (110586205): apolipoprotein C-III [K08759]
APOA4 (110586321): apolipoprotein A-IV [K08760]
PLTP (110579375): phospholipid transfer protein [K08761]
ANGPTL4 (110593868): angiopoietin-related protein 4 isoform X1 [K08767]
MYLIP (110586700): E3 ubiquitin-protein ligase MYLIP [K10637; EC 2.3.2.27]
VAPB (110569886): vesicle-associated membrane protein-associated protein B [K10707]
NPC1 (110576842): Niemann-Pick C1 protein [K12385]
SORT1 (110580666): sortilin [K12388]
LDLR (110593753): low-density lipoprotein receptor [K12473]
NPC2 (110571441): Niemann-Pick C2 protein [K13443]
NCEH1 (110591684): neutral cholesterol ester hydrolase 1 [K14349; EC 3.1.1.-]
APOB (110587169): apolipoprotein B-100 [K14462]
110577984: LOW QUALITY PROTEIN: voltage-dependent anion-selective channel protein 2-like [K15040]
VDAC2 (110589660): voltage-dependent anion-selective channel protein 2 [K15040]
VDAC3 (110573114): voltage-dependent anion-selective channel protein 3 isoform X2 [K15041]
STAR (110573085): steroidogenic acute regulatory protein, mitochondrial [K16931]
APOH (110570412): beta-2-glycoprotein 1 [K17305]
OSBPL5 (110576069): oxysterol-binding protein-related protein 5 [K20464]
LIPC (110584031): hepatic triacylglycerol lipase [K22283; EC 3.1.1.3]
LIPG (110577099): endothelial lipase [K22284; EC 3.1.1.3]
APOC1 (110572907): apolipoprotein C-I [K22286]
APOC2 (110572910): apolipoprotein C-II [K22287]
ANGPTL3 (110571835): angiopoietin-like 3 [K22288]
ANGPTL8 (110593763): angiopoietin-like 8 [K22289]
LRPAP1 (110569709): alpha-2-macroglobulin receptor-associated protein [K22290]
